Pathway: Pyruvate metabolism - Acinetobacter lactucae
KEGG pathway alc00620
Organism: Acinetobacter lactucae (Prokaryotes > Bacteria > other Gammaproteobacteria > Acinetobacter)
Derived from the reference map by orthology, which does not show that the pathway is active here.
Class: Metabolism > Carbohydrate metabolism

## Pyruvate oxidation, pyruvate => acetyl-CoA (module M00307, complete in this genome)
(1) Pyruvate + Thiamin diphosphate => 2-(alpha-Hydroxyethyl)thiamine diphosphate. Pyruvate + Thiamin diphosphate <=> 2-(alpha-Hydroxyethyl)thiamine diphosphate + CO2 (R00014, EC 1.2.4.1). Catalysed by pyruvate dehydrogenase E1 component: OTEC02_00785.
(2) 2-(alpha-Hydroxyethyl)thiamine diphosphate + Enzyme N6-(lipoyl)lysine <=> [Dihydrolipoyllysine-residue acetyltransferase] S-acetyldihydrolipoyllysine + Thiamin diphosphate (R03270, EC 1.2.4.1). Catalysed by pyruvate dehydrogenase E1 component: OTEC02_00785.
(3) [Dihydrolipoyllysine-residue acetyltransferase] S-acetyldihydrolipoyllysine <=> Acetyl-CoA + Enzyme N6-(dihydrolipoyl)lysine. Acetyl-CoA + Enzyme N6-(dihydrolipoyl)lysine <=> CoA + [Dihydrolipoyllysine-residue acetyltransferase] S-acetyldihydrolipoyllysine (R02569, EC 2.3.1.12). Catalysed by pyruvate dehydrogenase E2 component (dihydrolipoyllysine-residue acetyltransferase): OTEC02_00790, OTEC02_09765.
Alternative to steps 1-3: Pyruvate => Acetyl-CoA. Pyruvate + CoA + NAD+ <=> Acetyl-CoA + CO2 + NADH + H+ (R00209, EC 1.2.1.104). Catalysed by pyruvate dehydrogenase E1 component: OTEC02_00785; dihydrolipoyl dehydrogenase: OTEC02_02635, OTEC02_03975, OTEC02_09760; pyruvate dehydrogenase E2 component (dihydrolipoyllysine-residue acetyltransferase): OTEC02_00790, OTEC02_09765.
(4) Enzyme N6-(dihydrolipoyl)lysine <=> Enzyme N6-(lipoyl)lysine. Enzyme N6-(dihydrolipoyl)lysine + NAD+ <=> Enzyme N6-(lipoyl)lysine + NADH + H+ (R07618, EC 1.8.1.4). Catalysed by dihydrolipoyl dehydrogenase: OTEC02_02635, OTEC02_03975, OTEC02_09760.

## CAM (Crassulacean acid metabolism), dark (module M00168, complete in this genome)
(1) Phosphoenolpyruvate + CO2 => Oxaloacetate. Orthophosphate + Oxaloacetate <=> H2O + Phosphoenolpyruvate + CO2 (R00345, EC 4.1.1.31). Catalysed by phosphoenolpyruvate carboxylase: OTEC02_00160.
(2) Oxaloacetate <=> (S)-Malate. (S)-Malate + NAD+ <=> Oxaloacetate + NADH + H+ (R00342, EC 1.1.1.37). Catalysed by malate dehydrogenase: OTEC02_02395.

## Further reactions
(S)-Malate <=> Pyruvate + CO2. (S)-Malate + NADP+ <=> Pyruvate + CO2 + NADPH + H+ (R00216, EC 1.1.1.40). Catalysed by malate dehydrogenase (oxaloacetate-decarboxylating)(NADP+): OTEC02_05570.
Acetyl-CoA <=> Acetyl phosphate. Acetyl-CoA + Orthophosphate <=> CoA + Acetyl phosphate (R00230, EC 2.3.1.8). Catalysed by phosphate acetyltransferase: OTEC02_16340.
Pyruvate <=> Phosphoenolpyruvate. ATP + Pyruvate + H2O <=> AMP + Phosphoenolpyruvate + Orthophosphate (R00199, EC 2.7.9.2). Catalysed by pyruvate, water dikinase: OTEC02_06530.
Acetate <=> Acetyl adenylate. ATP + Acetate <=> Diphosphate + Acetyl adenylate (R00316, EC 6.2.1.1). Catalysed by acetyl-CoA synthetase: OTEC02_00880, OTEC02_18190.
Acetyl adenylate <=> Acetyl-CoA. Acetyl adenylate + CoA <=> AMP + Acetyl-CoA (R00236, EC 6.2.1.1). Catalysed by acetyl-CoA synthetase: OTEC02_00880, OTEC02_18190.
Acetyl-CoA => Acetoacetyl-CoA. 2 Acetyl-CoA <=> CoA + Acetoacetyl-CoA (R00238, EC 2.3.1.9). Catalysed by acetyl-CoA C-acetyltransferase: OTEC02_03165, OTEC02_03210, OTEC02_07160, OTEC02_09615.
Acetyl-CoA => (S)-Malate. (S)-Malate + CoA <=> Acetyl-CoA + H2O + Glyoxylate (R00472, EC 2.3.3.9). Catalysed by malate synthase: OTEC02_10210.
(S)-Malate <=> Pyruvate. (S)-Malate + NAD+ <=> Pyruvate + CO2 + NADH + H+ (R00214, EC 1.1.1.38). Catalysed by malate dehydrogenase (oxaloacetate-decarboxylating): OTEC02_18010.
Acetate <=> Acetyl-CoA. Succinyl-CoA + Acetate <=> Acetyl-CoA + Succinate (R10343, EC 2.8.3.18). Catalysed by succinyl-CoA:acetate CoA-transferase: OTEC02_01315.
Acetyl-CoA => Malonyl-CoA. ATP + Acetyl-CoA + HCO3- <=> ADP + Orthophosphate + Malonyl-CoA (R00742, EC 6.4.1.2). Catalysed by acetyl-CoA carboxylase, biotin carboxylase subunit: OTEC02_07305; acetyl-CoA carboxylase carboxyl transferase subunit alpha: OTEC02_15735; acetyl-CoA carboxylase carboxyl transferase subunit beta: OTEC02_03085; acetyl-CoA carboxylase biotin carboxyl carrier protein: OTEC02_07310; acetyl-CoA/propionyl-CoA/long-chain acyl-CoA carboxylase, biotin carboxylase, biotin carboxyl carrier protein: OTEC02_12085.
Acetyl-CoA => alpha-Isopropylmalate. alpha-Isopropylmalate + CoA <=> Acetyl-CoA + 3-Methyl-2-oxobutanoic acid + H2O (R01213, EC 2.3.3.13). Catalysed by 2-isopropylmalate synthase: OTEC02_16385.
Oxaloacetate <=> Phosphoenolpyruvate. GTP + Oxaloacetate <=> GDP + Phosphoenolpyruvate + CO2 (R00431, EC 4.1.1.32). Catalysed by phosphoenolpyruvate carboxykinase (GTP): OTEC02_04175.
Oxaloacetate <=> Phosphoenolpyruvate. ITP + Oxaloacetate <=> IDP + Phosphoenolpyruvate + CO2 (R00726, EC 4.1.1.32). Catalysed by phosphoenolpyruvate carboxykinase (GTP): OTEC02_04175.
(S)-Malate <=> Fumarate. (S)-Malate <=> Fumarate + H2O (R01082, EC 4.2.1.2). Catalysed by fumarate hydratase, class I: OTEC02_16345; fumarate hydratase, class II: OTEC02_07485.
(S)-Malate <=> Oxaloacetate. (S)-Malate + FAD <=> Oxaloacetate + FADH2 (R01257, EC 1.1.5.4). Catalysed by malate dehydrogenase (quinone): OTEC02_14255.
(S)-Lactate => Pyruvate. (S)-Lactate + 2 Ferricytochrome c <=> Pyruvate + 2 Ferrocytochrome c + 2 H+ (R00196, EC 1.1.2.3). Catalysed by L-lactate dehydrogenase (cytochrome): lldD (OTEC02_18415).
Ethanol <=> Acetaldehyde. Ethanol + NADP+ <=> Acetaldehyde + NADPH + H+ (R00746, EC 1.1.1.2). Catalysed by alcohol/geraniol dehydrogenase (NADP+): OTEC02_00235; alcohol dehydrogenase (NADP+): OTEC02_09175.
Acetaldehyde <=> Acetyl-CoA. Acetaldehyde + CoA + NAD+ <=> Acetyl-CoA + NADH + H+ (R00228, EC 1.2.1.10). Catalysed by acetaldehyde/propanal dehydrogenase: OTEC02_08815.
Acetaldehyde <=> Acetate. Acetaldehyde + NAD+ + H2O <=> Acetate + NADH + H+ (R00710, EC 1.2.1.3). Catalysed by aldehyde dehydrogenase (NAD+): OTEC02_08410, OTEC02_08735.
Acetaldehyde <=> Acetate. Acetaldehyde + NADP+ + H2O <=> Acetate + NADPH + H+ (R00711, EC 1.2.1.-). Catalysed by aldehyde dehydrogenase: OTEC02_06865.
Ethanol <=> Acetaldehyde. Ethanol + NAD+ <=> Acetaldehyde + NADH + H+ (R00754, EC 1.1.1.1). Catalysed by S-(hydroxymethyl)glutathione dehydrogenase / alcohol dehydrogenase: OTEC02_09370; alcohol dehydrogenase: OTEC02_06880.
(R)-S-Lactoylglutathione => (R)-Lactate. (R)-S-Lactoylglutathione + H2O <=> Glutathione + (R)-Lactate (R01736, EC 3.1.2.6). Catalysed by hydroxyacylglutathione hydrolase: OTEC02_06370, OTEC02_16855.
Methylglyoxal => (R)-Lactate. (R)-Lactate <=> Methylglyoxal + H2O (R09796, EC 4.2.1.130). Catalysed by D-lactate dehydratase / protein deglycase: OTEC02_03630.
(R)-S-Lactoylglutathione <=> Methylglyoxal. (R)-S-Lactoylglutathione <=> Glutathione + Methylglyoxal (R02530, EC 4.4.1.5). Catalysed by lactoylglutathione lyase: OTEC02_05240.

## Other genes on the map
OTEC02_06025: bifunctional glyoxylate/hydroxypyruvate reductase B [K00090; EC 1.1.1.79, 1.1.1.81, 1.1.1.215]
OTEC02_02335: fumarylacetoacetate hydrolase [K29029; EC 5.3.2.2]

## Modules complete in this genome
CAM (Crassulacean acid metabolism), dark (M00168)
Pyruvate oxidation, pyruvate => acetyl-CoA (M00307)
